Pathway: Glycerolipid metabolism - Pseudoalteromonas arctica
KEGG pathway part00561
Organism: Pseudoalteromonas arctica (Prokaryotes > Bacteria > other Gammaproteobacteria > Pseudoalteromonas)
Projected from a reference pathway through KEGG orthologs, so not all of it need apply to this organism.
Class: Metabolism > Lipid metabolism

[Reactions]
- sn-Glycerol 3-phosphate => 1-Acyl-sn-glycerol 3-phosphate. sn-Glycerol 3-phosphate + Acyl-CoA <=> 1-Acyl-sn-glycerol 3-phosphate + CoA (R00851, EC 2.3.1.15). Catalysed by glycerol-3-phosphate O-acyltransferase: plsB (PARC_a3655).
- 1-Acyl-sn-glycerol 3-phosphate => Phosphatidate. Phosphatidate + CoA <=> 1-Acyl-sn-glycerol 3-phosphate + Acyl-CoA (R02241, EC 2.3.1.51). Catalysed by 1-acyl-sn-glycerol-3-phosphate acyltransferase: plsC (PARC_a3386).
- Glycerol => sn-Glycerol 3-phosphate. ATP + Glycerol <=> ADP + sn-Glycerol 3-phosphate (R00847, EC 2.7.1.30). Catalysed by glycerol kinase: glpK (PARC_a0248).
- Acyl phosphate + sn-Glycerol 3-phosphate => 1-Acyl-sn-glycerol 3-phosphate. Acyl phosphate + sn-Glycerol 3-phosphate <=> 1-Acyl-sn-glycerol 3-phosphate + Orthophosphate (R12241, EC 2.3.1.275). Catalysed by acyl phosphate:glycerol-3-phosphate acyltransferase: plsY (PARC_a3098).
- 1,2-Diacyl-sn-glycerol => Phosphatidate. ATP + 1,2-Diacyl-sn-glycerol <=> ADP + Phosphatidate (R02240, EC 2.7.1.107). Catalysed by diacylglycerol kinase (ATP): dgkA (PARC_a0317), dgkA (PARC_a0361), dgkA (PARC_p0112); diacylglycerol kinase (ATP): PARC_a0068.
- Digalactosyl-diacylglycerol => 1,2-Diacyl-3-beta-D-galactosyl-sn-glycerol. Digalactosyl-diacylglycerol + H2O <=> 1,2-Diacyl-3-beta-D-galactosyl-sn-glycerol + D-Galactose (R04470, EC 3.2.1.22). Catalysed by alpha-galactosidase: rafA (PARC_a0217), PARC_a1715.
- D-Glyceraldehyde <=> D-Glycerate. D-Glyceraldehyde + NAD+ + H2O <=> D-Glycerate + NADH + H+ (R01752, EC 1.2.1.3). Catalysed by aldehyde dehydrogenase (NAD+): PARC_a1585.
- D-Glycerate => 3-Phospho-D-glycerate. ATP + D-Glycerate <=> ADP + 3-Phospho-D-glycerate (R01514, EC 2.7.1.31). Catalysed by D-glycerate 3-kinase: PARC_b0577.
- D-Glycerate => 2-Phospho-D-glycerate. D-Glycerate + ATP <=> 2-Phospho-D-glycerate + ADP (R08572, EC 2.7.1.165). Catalysed by glycerate 2-kinase: ttuD (PARC_a3472).
- Glycerol <=> D-Glyceraldehyde. Glycerol + NADP+ <=> D-Glyceraldehyde + NADPH + H+ (R01041, EC 1.1.1.2). Catalysed by alcohol dehydrogenase (NADP+): yahK (PARC_a2947).
- Acyl-[acyl-carrier protein] => Acyl phosphate. Acyl-[acyl-carrier protein] + Orthophosphate <=> Acyl phosphate + Acyl-carrier protein (R12240, EC 2.3.1.274). Catalysed by phosphate acyltransferase: plsX (PARC_a2432).
